A KEGG organism pathway
Organism: Dietzia cinnamea (Prokaryotes > Bacteria > Actinomycetota > Dietzia)
Genes are placed on KEGG's reference pathway by orthology. The organism may not use every step.
Only part of this genome's gene assignments is listed here.

## Reactions
* 4-Hydroxy-2-oxopentanoate => Pyruvate + Acetaldehyde. Acetaldehyde + Pyruvate <=> 4-Hydroxy-2-oxopentanoate (R00750, EC 4.1.3.39). Catalysed by 4-hydroxy 2-oxovalerate aldolase: dmpG (VYL96_03185).

Name of this pathway: Dioxin degradation - Dietzia cinnamea
KEGG pathway dcd00621
Class: Metabolism > Xenobiotics biodegradation and metabolism
